# Protein homeostasis > protein quality control > ribosome-associated chaperone activities > NAC chaperone heterodimer > subunit alpha

Organism: Vaccinium macrocarpon
Source: MapMan bin assignment (PLAZA 5.0)

Genes assigned to this bin (2):
- vmacro02331
- vmacro06450

Identifier: 19.1.2.1.1
Parent bin: Protein homeostasis > protein quality control > ribosome-associated chaperone activities > NAC chaperone heterodimer
